# Folate biosynthesis - Caldicellulosiruptor hydrothermalis
KEGG pathway chd00790
Organism: Caldicellulosiruptor hydrothermalis (Prokaryotes > Bacteria > other Bacillota > Caldicellulosiruptor)
Projected from a reference pathway through KEGG orthologs, so not all of it need apply to this organism.
Class: Metabolism > Metabolism of cofactors and vitamins

PreQ1 biosynthesis, GTP => 7-Aminomethyl-7-deazaguanine (module M00988, complete in this genome)
(1) GTP => Formamidopyrimidine nucleoside triphosphate. GTP + H2O <=> Formamidopyrimidine nucleoside triphosphate (R00428, EC 3.5.4.16). Catalysed by GTP cyclohydrolase IB: Calhy_2224.
(2) Formamidopyrimidine nucleoside triphosphate => 2,5-Diaminopyrimidine nucleoside triphosphate. Formamidopyrimidine nucleoside triphosphate + H2O <=> 2,5-Diaminopyrimidine nucleoside triphosphate + Formate (R05046, EC 3.5.4.16). Catalysed by GTP cyclohydrolase IB: Calhy_2224.
(3) 2,5-Diaminopyrimidine nucleoside triphosphate <=> 2,5-Diamino-6-(5'-triphosphoryl-3',4'-trihydroxy-2'-oxopentyl)-amino-4-oxopyrimidine (R05048, EC 3.5.4.16). Catalysed by GTP cyclohydrolase IB: Calhy_2224.
(4) 2,5-Diamino-6-(5'-triphosphoryl-3',4'-trihydroxy-2'-oxopentyl)-amino-4-oxopyrimidine => 7,8-Dihydroneopterin 3'-triphosphate. 7,8-Dihydroneopterin 3'-triphosphate + H2O <=> 2,5-Diamino-6-(5'-triphosphoryl-3',4'-trihydroxy-2'-oxopentyl)-amino-4-oxopyrimidine (R04639, EC 3.5.4.16). Catalysed by GTP cyclohydrolase IB: Calhy_2224.
(5) 7,8-Dihydroneopterin 3'-triphosphate => 6-Carboxy-5,6,7,8-tetrahydropterin. 7,8-Dihydroneopterin 3'-triphosphate + H2O <=> 6-Carboxy-5,6,7,8-tetrahydropterin + Acetaldehyde + Triphosphate (R09959, EC 4.1.2.50). Catalysed by 6-pyruvoyltetrahydropterin/6-carboxytetrahydropterin synthase: Calhy_2225.
(6) 6-Carboxy-5,6,7,8-tetrahydropterin => 7-Carboxy-7-carbaguanine. 6-Carboxy-5,6,7,8-tetrahydropterin <=> 7-Carboxy-7-carbaguanine + Ammonia (R10002, EC 4.3.99.3). Catalysed by 7-carboxy-7-deazaguanine synthase: Calhy_2431.
(7) 7-Carboxy-7-carbaguanine => 7-Cyano-7-carbaguanine. 2 ATP + Ammonia + 7-Carboxy-7-carbaguanine <=> 2 AMP + 2 Diphosphate + 7-Cyano-7-carbaguanine (R09978, EC 6.3.4.20). Catalysed by 7-cyano-7-deazaguanine synthase: Calhy_2436.
(8) 7-Cyano-7-carbaguanine => 7-Aminomethyl-7-carbaguanine. 7-Aminomethyl-7-carbaguanine + 2 NADP+ <=> 7-Cyano-7-carbaguanine + 2 NADPH + 2 H+ (R07605, EC 1.7.1.13). Catalysed by 7-cyano-7-deazaguanine reductase: Calhy_2527.

Tetrahydrofolate biosynthesis, GTP => THF (module M00126, partly present)
(1) GTP => Formamidopyrimidine nucleoside triphosphate. Reaction R00428 (Calhy_2224), as in step 1 of module M00988.
(2) Formamidopyrimidine nucleoside triphosphate => 2,5-Diaminopyrimidine nucleoside triphosphate. Reaction R05046 (Calhy_2224), as in step 2 of module M00988.
(3) 2,5-Diaminopyrimidine nucleoside triphosphate => 2,5-Diamino-6-(5'-triphosphoryl-3',4'-trihydroxy-2'-oxopentyl)-amino-4-oxopyrimidine. Reaction R05048 (Calhy_2224), as in step 3 of module M00988.
(4) 2,5-Diamino-6-(5'-triphosphoryl-3',4'-trihydroxy-2'-oxopentyl)-amino-4-oxopyrimidine => 7,8-Dihydroneopterin 3'-triphosphate. Reaction R04639 (Calhy_2224), as in step 4 of module M00988.
(5) 7,8-Dihydroneopterin 3'-triphosphate => Dihydroneopterin phosphate. Reaction R04638. No gene is listed for this step.
(6) Dihydroneopterin phosphate => 7,8-Dihydroneopterin. Reaction R04621. No gene is listed for this step.
* Alternative to steps 5-6: 7,8-Dihydroneopterin 3'-triphosphate => 7,8-Dihydroneopterin. 7,8-Dihydroneopterin 3'-triphosphate + 3 H2O <=> 7,8-Dihydroneopterin + 3 Orthophosphate (R04620, EC 3.1.3.1). Catalysed by alkaline phosphatase: Calhy_2611.
(7) 7,8-Dihydroneopterin => 6-(Hydroxymethyl)-7,8-dihydropterin. Reaction R03504. No gene is listed for this step.
(8) 6-(Hydroxymethyl)-7,8-dihydropterin => 6-Hydroxymethyl-7,8-dihydropterin diphosphate. ATP + 6-(Hydroxymethyl)-7,8-dihydropterin <=> AMP + 6-Hydroxymethyl-7,8-dihydropterin diphosphate (R03503, EC 2.7.6.3). Catalysed by 2-amino-4-hydroxy-6-hydroxymethyldihydropteridine diphosphokinase: Calhy_2405.
(9) From the product of step 7: 6-(Hydroxymethyl)-7,8-dihydropterin => Dihydropteroate. 6-(Hydroxymethyl)-7,8-dihydropterin + 4-Aminobenzoate <=> Dihydropteroate + H2O (R03066, EC 2.5.1.15). Catalysed by dihydropteroate synthase: Calhy_2407.
(10) From the product of step 8: 6-Hydroxymethyl-7,8-dihydropterin diphosphate => Dihydropteroate. 6-Hydroxymethyl-7,8-dihydropterin diphosphate + 4-Aminobenzoate <=> Diphosphate + Dihydropteroate (R03067, EC 2.5.1.15). Catalysed by dihydropteroate synthase: Calhy_2407.
(11) Dihydropteroate => Dihydrofolate. ATP + Dihydropteroate + L-Glutamate <=> ADP + Orthophosphate + Dihydrofolate (R02237, EC 6.3.2.12, 6.3.2.17). Catalysed by dihydrofolate synthase / folylpolyglutamate synthase: Calhy_1246.
(12) Dihydrofolate <=> Tetrahydrofolate. Reaction R00936 or R00939. No gene is listed for this step.

Further reactions
* GTP => 2,5-Diamino-6-(5-phospho-D-ribosylamino)pyrimidin-4(3H)-one. GTP + 4 H2O <=> Formate + 2,5-Diamino-6-(5-phospho-D-ribosylamino)pyrimidin-4(3H)-one + 2 Orthophosphate (R00425, EC 3.5.4.25). Catalysed by 3,4-dihydroxy 2-butanone 4-phosphate synthase / GTP cyclohydrolase II: Calhy_2085.
* 7,8-Dihydroneopterin 3'-triphosphate => 6-Pyruvoyltetrahydropterin. 7,8-Dihydroneopterin 3'-triphosphate <=> 6-Pyruvoyltetrahydropterin + Triphosphate (R04286, EC 4.2.3.12). Catalysed by 6-pyruvoyltetrahydropterin/6-carboxytetrahydropterin synthase: Calhy_2225.
* 4-(beta-D-Ribofuranosyl)aniline 5'-phosphate + 6-Hydroxymethyl-7,8-dihydropterin diphosphate => N-[(7,8-Dihydropterin-6-yl)methyl]-4-(beta-D-ribofuranosyl)aniline 5'-phosphate. 6-Hydroxymethyl-7,8-dihydropterin diphosphate + 4-(beta-D-Ribofuranosyl)aniline 5'-phosphate <=> N-[(7,8-Dihydropterin-6-yl)methyl]-4-(beta-D-ribofuranosyl)aniline 5'-phosphate + Diphosphate (R10339, EC 2.5.1.105). Catalysed by 7,8-dihydropterin-6-yl-methyl-4-(beta-D-ribofuranosyl)aminobenzene 5'-phosphate synthase: Calhy_2172.
* Tetrahydrofolate <=> THF-L-glutamate. ATP + Tetrahydrofolate + L-Glutamate <=> ADP + Orthophosphate + THF-L-glutamate (R00942, EC 6.3.2.17). Catalysed by dihydrofolate synthase / folylpolyglutamate synthase: Calhy_1246.
* Chorismate => 4-Amino-4-deoxychorismate. Chorismate + L-Glutamine <=> 4-Amino-4-deoxychorismate + L-Glutamate (R01716, EC 2.6.1.85). Catalysed by para-aminobenzoate synthetase component II: Calhy_0543; para-aminobenzoate synthetase component I: Calhy_0544.
* 4-Amino-4-deoxychorismate => 4-Aminobenzoate. 4-Amino-4-deoxychorismate <=> 4-Aminobenzoate + Pyruvate (R05553, EC 4.1.3.38). Catalysed by 4-amino-4-deoxychorismate lyase: Calhy_0545.
* THF-polyglutamate <=> THF-polyglutamate. ATP + THF-polyglutamate(n) + L-Glutamate <=> ADP + Orthophosphate + THF-polyglutamate(n+1) (R04241, EC 6.3.2.17). Catalysed by dihydrofolate synthase / folylpolyglutamate synthase: Calhy_1246.

Other genes on the map
* Calhy_1856: molybdenum cofactor biosynthesis protein
* Calhy_1855: molybdenum cofactor biosynthesis protein

Modules complete in this genome
* PreQ1 biosynthesis, GTP => 7-Aminomethyl-7-deazaguanine (M00988)
